A KEGG organism pathway
Organism: Halothermothrix orenii (Prokaryotes > Bacteria > Clostridia > Halothermothrix)
Projected from a reference pathway through KEGG orthologs, so not all of it need apply to this organism.

## Reactions
Protoporphyrinogen IX => Protoporphyrin. Protoporphyrinogen IX + 3 Quinone <=> Protoporphyrin + 3 Hydroquinone (R09489, EC 1.3.5.3). Catalysed by menaquinone-dependent protoporphyrinogen oxidase: Hore_03990.
Cob(II)yrinate a,c diamide => Adenosyl cobyrinate a,c diamide. 2 ATP + 2 Cob(II)yrinate a,c diamide + [Reduced NADPH---hemoprotein reductase] <=> 2 Triphosphate + 2 Adenosyl cobyrinate a,c diamide + [Oxidized NADPH---hemoprotein reductase] (R12184, EC 2.5.1.17). Catalysed by cob(I)alamin adenosyltransferase: Hore_18980.
Cob(I)yrinate a,c diamide => Adenosyl cobyrinate a,c diamide. Cob(I)yrinate a,c diamide + ATP <=> Adenosyl cobyrinate a,c diamide + Triphosphate (R05220, EC 2.5.1.17). Catalysed by cob(I)alamin adenosyltransferase: Hore_18980.
Cob(I)alamin => Cobamide coenzyme. ATP + Cob(I)alamin <=> Triphosphate + Cobamide coenzyme (R01492, EC 2.5.1.17). Catalysed by cob(I)alamin adenosyltransferase: Hore_18980.
Cobinamide => Adenosyl cobinamide. ATP + Cobinamide <=> Triphosphate + Adenosyl cobinamide (R07268, EC 2.5.1.17). Catalysed by cob(I)alamin adenosyltransferase: Hore_18980.

Name of this pathway: Porphyrin metabolism - Halothermothrix orenii
KEGG pathway hor00860
Class: Metabolism > Metabolism of cofactors and vitamins

Porphyrins are a group of chemical compounds with the backbone ring structure consisting of four linked pyrrole units. Metal complexes of porphyrins, as well as those of corrinoids with the one-carbon shorter ring structure, play important biological roles. They include iron-containing heme, magnesium-containing chlorophyll, nickel-containing coenzyme F430 and cobalt-containing cobamide (such as vitamin B12 coenzyme) as shown in this map.
